L-cysteine biosynthesis in Liquorilactobacillus nagelii

Class: Amino-acid biosynthesis. Proteins placed by automatic annotation (unreviewed entries).

Sub-pathway: L-cysteine from L-serine
Step 1 of 2: serine O-acetyltransferase (EC 2.3.1.30). Genes: BSQ50_10550 (A0A3Q8CDP4)
  L-serine + acetyl-CoA = O-acetyl-L-serine + CoA [RHEA:24560]
Step 2 of 2: cysteine synthase (EC 2.5.1.47). Genes: BSQ50_10555 (A0A3S6R2P7)
  O-acetyl-L-serine + hydrogen sulfide = L-cysteine + acetate [RHEA:14829]
